EMBL GEMs Noviherbaspirillum autotrophicum TSA66: PHAs Metabolism
Organism: Noviherbaspirillum autotrophicum TSA66
24 reactions and 2 genes.
The model file names no subsystems; reactions are grouped by the subsystem or pathway that their identifiers have in BiGG, VMH, KEGG or MetaCyc, so a group may be only a fragment of its pathway.

1. 3 Hydroxyacyl ACPCoA Transacylase
   (R)-3-Hydroxydecanoyl-[acyl-carrier protein] + CoA <=> Acyl carrier protein + (R)-Hydroxydecanoyl-CoA  (cytosol)

2. 3 Hydroxyacyl ACPCoA Transacylase
   (R)-3-Hydroxydodecanoyl-[acyl-carrier protein] + CoA <=> Acyl carrier protein + (R)-3-Hydroxydodecanoyl-CoA  (cytosol)

3. 3 Hydroxyacyl ACPCoA Transacylase
   (R)-3-Hydroxytetradecanoyl-[acyl-carrier protein] + CoA <=> Acyl carrier protein + (R)-3-hydroxytetradecanoyl-coa  (cytosol)

4. 3 Hydroxyacyl ACPCoA Transacylase
   (R)-3-Hydroxyhexanoyl-[acyl-carrier protein] + CoA <=> Acyl carrier protein + (R)-Hydroxyhexanoyl-CoA  (cytosol)

5. 3 Hydroxyacyl ACPCoA Transacylase
   (R)-3-Hydroxyoctanoyl-[acyl-carrier protein] + CoA <=> Acyl carrier protein + (R)-Hydroxyoctanoyl-CoA  (cytosol)

6. PHAPC80
   (R)-Hydroxyoctanoyl-CoA + Medium-chain length Polyhydroxyalkanoate growing. => CoA + C8:0-Medium-chain length Polyhydroxyalkanoate.  (cytosol)
   Genes: WP_040041299.1

7. DPHAPC80
   CoA + C8:0-Medium-chain length Polyhydroxyalkanoate. => (R)-Hydroxyoctanoyl-CoA + Medium-chain length Polyhydroxyalkanoate growing.  (cytosol)

8. 3R  3 Hydroxyacyl CoANADP oxidoreductase, EC 1.1.1.36
   3-Oxooctanoyl-CoA + H+ + NADPH <=> NADP+ + (R)-Hydroxyoctanoyl-CoA  (cytosol)
   Genes: WP_040041347.1

9. PHAPC100
   (R)-Hydroxydecanoyl-CoA + Medium-chain length Polyhydroxyalkanoate growing. => CoA + C10:0-Medium-chain length Polyhydroxyalkanoate.  (cytosol)
   Genes: WP_040041299.1

10. DPHAPC100
   CoA + C10:0-Medium-chain length Polyhydroxyalkanoate. => (R)-Hydroxydecanoyl-CoA + Medium-chain length Polyhydroxyalkanoate growing.  (cytosol)

11. 3R  3 Hydroxyacyl CoANADP oxidoreductase, EC 1.1.1.36
   3-Oxodecanoyl-CoA + H+ + NADPH <=> NADP+ + (R)-Hydroxydecanoyl-CoA  (cytosol)
   Genes: WP_040041347.1

12. PHAPC120
   (R)-3-Hydroxydodecanoyl-CoA + Medium-chain length Polyhydroxyalkanoate growing. => CoA + C12:0-Medium-chain length Polyhydroxyalkanoate.  (cytosol)
   Genes: WP_040041299.1

13. DPHAPC120
   CoA + C12:0-Medium-chain length Polyhydroxyalkanoate. => (R)-3-Hydroxydodecanoyl-CoA + Medium-chain length Polyhydroxyalkanoate growing.  (cytosol)

14. R  Hydroxyacyl CoANADP oxidoreductase
   3-Oxododecanoyl-CoA + H+ + NADPH <=> NADP+ + (R)-3-Hydroxydodecanoyl-CoA  (cytosol)
   Genes: WP_040041347.1

15. PHAPC121
   (R)-Hydroxydodecanoyl-5-en-CoA + Medium-chain length Polyhydroxyalkanoate growing. => CoA + C12:1-Medium-chain length Polyhydroxyalkanoate.  (cytosol)
   Genes: WP_040041299.1

16. DPHAPC121
   CoA + C12:1-Medium-chain length Polyhydroxyalkanoate. => (R)-Hydroxydodecanoyl-5-en-CoA + Medium-chain length Polyhydroxyalkanoate growing.  (cytosol)

17. PHAPC140
   (R)-3-hydroxytetradecanoyl-coa + Medium-chain length Polyhydroxyalkanoate growing. => CoA + C14:0-Medium-chain length Polyhydroxyalkanoate.  (cytosol)
   Genes: WP_040041299.1

18. DPHAPC140
   CoA + C14:0-Medium-chain length Polyhydroxyalkanoate. => (R)-3-hydroxytetradecanoyl-coa + Medium-chain length Polyhydroxyalkanoate growing.  (cytosol)

19. 3R  3 Hydroxyacyl CoANADP oxidoreductase, EC 1.1.1.36
   3-Oxotetradecanoyl-CoA + H+ + NADPH <=> NADP+ + (R)-3-hydroxytetradecanoyl-coa  (cytosol)
   Genes: WP_040041347.1

20. PHAPC141
   (R)-3-hydroxy-cis-myristol-7-eoyl-CoA + Medium-chain length Polyhydroxyalkanoate growing. => CoA + C14:1-Medium-chain length Polyhydroxyalkanoate.  (cytosol)
   Genes: WP_040041299.1

21. DPHAPC141
   CoA + C14:1-Medium-chain length Polyhydroxyalkanoate. => (R)-3-hydroxy-cis-myristol-7-eoyl-CoA + Medium-chain length Polyhydroxyalkanoate growing.  (cytosol)

22. PHAPC60
   (R)-Hydroxyhexanoyl-CoA + Medium-chain length Polyhydroxyalkanoate growing. => CoA + C6:0-Medium-chain length Polyhydroxyalkanoate  (cytosol)
   Genes: WP_040041299.1

23. DPHAPC60
   CoA + C6:0-Medium-chain length Polyhydroxyalkanoate => (R)-Hydroxyhexanoyl-CoA + Medium-chain length Polyhydroxyalkanoate growing.  (cytosol)

24. 3R  3 Hydroxyacyl CoANADP oxidoreductase, EC 1.1.1.36
   3-Oxohexanoyl-CoA + H+ + NADPH <=> NADP+ + (R)-Hydroxyhexanoyl-CoA  (cytosol)
   Genes: WP_040041347.1

Genes: WP_040041299.1, WP_040041347.1